Acetyl-CoA biosynthesis in Streptomyces dioscori

Class: Metabolic intermediate biosynthesis. Proteins placed by automatic annotation (unreviewed entries).

Sub-pathway: acetyl-CoA from acetate
Step 1 of 2: acetate kinase (EC 2.7.2.1). Genes: ackA (C6Y14_36755, A0A2P8PWA5)
  acetate + ATP = acetyl phosphate + ADP [RHEA:11352]
Step 2 of 2: phosphate acetyltransferase (EC 2.3.1.8). Genes: C6Y14_36750 (A0A2P8PWB2)
  acetyl-CoA + phosphate = acetyl phosphate + CoA [RHEA:19521]
